Phospholipid biosynthesis in Oceanithermus profundus DSM 14977

Genome GCF_000183745.1 (Deinococcota); 3 of 8 orthologous groups present.

- PlsC, 1-acyl-sn-glycerol-3-phosphate acyltransferase (COG0204; EC 2.3.1.51): OCEPR_RS02850 (WP_013457197.1, 232 aa), OCEPR_RS10815 (WP_013458761.1, 208 aa)
  a 1-acyl-sn-glycero-3-phosphate + an acyl-CoA = a 1,2-diacyl-sn-glycero-3-phosphate + CoA
- CdsA, CDP-diglyceride synthetase (COG0575; EC 2.7.7.41): OCEPR_RS05490 (WP_013457718.1, 258 aa)
  a 1,2-diacyl-sn-glycero-3-phosphate + CTP + H(+) = a CDP-1,2-diacyl-sn-glycerol + diphosphate
- Cls, Phosphatidylserine/phosphatidylglycerophosphate/cardiolipin synthase (COG1502; EC 2.7.8.8): OCEPR_RS03285 (WP_013457280.1, 353 aa), OCEPR_RS06195 (WP_013457855.1, 433 aa), OCEPR_RS12470 (WP_013456727.1, 161 aa)
  a CDP-1,2-diacyl-sn-glycerol + L-serine = a 1,2-diacyl-sn-glycero-3-phospho-L-serine + CMP + H(+)
Not found in this genome: PlsB (COG2937), Psd (COG0688), PgsA (COG0558), PgpA (COG1267), PgpB (COG0671)
